Organism: Capsella grandiflora
Source: PlantRegMap
Method: promoter scan with the factor's binding motif, no further support

Genes with the motif in their promoter (712):
Cagra.0003s0015, Cagra.0007s0018, Cagra.0007s0072, Cagra.0007s0083, Cagra.0013s0003, Cagra.0013s0004, Cagra.0013s0005, Cagra.0022s0003, Cagra.0027s0007, Cagra.0027s0008, Cagra.0043s0025, Cagra.0053s0021, Cagra.0056s0008, Cagra.0062s0006, Cagra.0062s0007, Cagra.0062s0043, Cagra.0077s0004, Cagra.0084s0042, Cagra.0084s0074, Cagra.0084s0075, Cagra.0084s0076, Cagra.0084s0083, Cagra.0084s0089, Cagra.0086s0008, Cagra.0090s0026,
Cagra.0094s0031, Cagra.0110s0008, Cagra.0110s0010, Cagra.0114s0013, Cagra.0114s0018, Cagra.0114s0036, Cagra.0114s0056, Cagra.0114s0062, Cagra.0114s0077, Cagra.0133s0107, Cagra.0133s0127, Cagra.0147s0005, Cagra.0154s0003, Cagra.0158s0001, Cagra.0167s0003, Cagra.0173s0008, Cagra.0173s0010, Cagra.0179s0005, Cagra.0196s0004, Cagra.0202s0033, Cagra.0202s0036, Cagra.0210s0013, Cagra.0216s0012, Cagra.0218s0005, Cagra.0239s0003,
Cagra.0239s0020, Cagra.0244s0002, Cagra.0248s0086, Cagra.0248s0111, Cagra.0248s0118, Cagra.0248s0119, Cagra.0248s0132, Cagra.0248s0133, Cagra.0255s0012, Cagra.0255s0013, Cagra.0255s0029, Cagra.0268s0013, Cagra.0277s0029, Cagra.0288s0012, Cagra.0301s0085, Cagra.0301s0086, Cagra.0301s0087, Cagra.0316s0032, Cagra.0316s0039, Cagra.0316s0073, Cagra.0327s0005, Cagra.0338s0017, Cagra.0338s0023, Cagra.0342s0033, Cagra.0345s0001,
Cagra.0381s0003, Cagra.0402s0043, Cagra.0402s0083, Cagra.0417s0006, Cagra.0418s0007, Cagra.0418s0017, Cagra.0430s0041, Cagra.0430s0048, Cagra.0430s0049, Cagra.0434s0032, Cagra.0448s0011, Cagra.0450s0018, Cagra.0450s0021, Cagra.0454s0005, Cagra.0493s0008, Cagra.0495s0006, Cagra.0495s0021, Cagra.0531s0006, Cagra.0531s0014, Cagra.0534s0003, Cagra.0534s0024, Cagra.0534s0034, Cagra.0535s0007, Cagra.0542s0025, Cagra.0542s0030,
Cagra.0551s0039, Cagra.0551s0045, Cagra.0551s0060, Cagra.0551s0065, Cagra.0562s0016, Cagra.0566s0017, Cagra.0566s0019, Cagra.0567s0001, Cagra.0568s0017, Cagra.0568s0146, Cagra.0568s0158, Cagra.0568s0165, Cagra.0568s0183, Cagra.0568s0184, Cagra.0568s0192, Cagra.0568s0219, Cagra.0569s0011, Cagra.0570s0045, Cagra.0578s0001, Cagra.0605s0007, Cagra.0605s0015, Cagra.0605s0024, Cagra.0605s0025, Cagra.0605s0050, Cagra.0605s0104,
Cagra.0612s0012, Cagra.0612s0049, Cagra.0612s0087, Cagra.0629s0014, Cagra.0643s0002, Cagra.0666s0002, Cagra.0666s0027, Cagra.0684s0028, Cagra.0684s0041, Cagra.0686s0041, Cagra.0686s0076, Cagra.0690s0002, Cagra.0690s0030, Cagra.0690s0055, Cagra.0698s0001, Cagra.0698s0021, Cagra.0698s0025, Cagra.0706s0002, Cagra.0712s0011, Cagra.0712s0024, Cagra.0712s0035, Cagra.0716s0002, Cagra.0716s0008, Cagra.0716s0012, Cagra.0716s0036,
Cagra.0736s0028, Cagra.0736s0035, Cagra.0751s0008, Cagra.0751s0016, Cagra.0751s0032, Cagra.0757s0003, Cagra.0796s0004, Cagra.0799s0094, Cagra.0802s0010, Cagra.0805s0005, Cagra.0805s0016, Cagra.0805s0017, Cagra.0805s0018, Cagra.0808s0017, Cagra.0821s0005, Cagra.0834s0057, Cagra.0844s0050, Cagra.0860s0013, Cagra.0860s0030, Cagra.0878s0004, Cagra.0888s0012, Cagra.0897s0045, Cagra.0906s0003, Cagra.0914s0003, Cagra.0914s0004,
Cagra.0917s0015, Cagra.0917s0041, Cagra.0917s0066, Cagra.0922s0008, Cagra.0925s0016, Cagra.0926s0022, Cagra.0926s0038, Cagra.0926s0071, Cagra.0926s0113, Cagra.0946s0007, Cagra.0946s0009, Cagra.0952s0001, Cagra.0990s0004, Cagra.0993s0013, Cagra.0993s0075, Cagra.0993s0090, Cagra.0998s0010, Cagra.10063s0002, Cagra.1008s0001, Cagra.1013s0050, Cagra.10221s0023, Cagra.1022s0002, Cagra.10269s0001, Cagra.1033s0010, Cagra.10347s0001,
Cagra.10348s0005, Cagra.1036s0051, Cagra.10427s0012, Cagra.10427s0013, Cagra.1043s0019, Cagra.10445s0010, Cagra.10445s0011, Cagra.10496s0001, Cagra.1051s0004, Cagra.1062s0056, Cagra.10664s0002, Cagra.10702s0005, Cagra.1078s0008, Cagra.1085s0005, Cagra.1085s0033, Cagra.1085s0034, Cagra.1085s0043, Cagra.1085s0077, Cagra.1085s0078, Cagra.1090s0002, Cagra.10922s0001, Cagra.1100s0005, Cagra.1100s0006, Cagra.11075s0001, Cagra.1111s0017,
Cagra.11163s0001, Cagra.1125s0012, Cagra.11315s0001, Cagra.1136s0001, Cagra.1150s0009, Cagra.1150s0017, Cagra.1150s0036, Cagra.1157s0007, Cagra.1157s0027, Cagra.11603s0001, Cagra.11658s0001, Cagra.1177s0001, Cagra.1189s0033, Cagra.1189s0034, Cagra.1189s0036, Cagra.1189s0044, Cagra.1194s0010, Cagra.1194s0042, Cagra.12114s0001, Cagra.12215s0002, Cagra.1225s0066, Cagra.1225s0078, Cagra.1225s0098, Cagra.1225s0102, Cagra.12328s0001,
Cagra.1232s0012, Cagra.12385s0009, Cagra.12428s0010, Cagra.12428s0013, Cagra.12450s0005, Cagra.12518s0001, Cagra.12576s0003, Cagra.1261s0006, Cagra.1261s0011, Cagra.1261s0023, Cagra.1262s0004, Cagra.1262s0026, Cagra.1264s0007, Cagra.1264s0013, Cagra.1279s0001, Cagra.12804s0001, Cagra.12914s0001, Cagra.1301s0011, Cagra.1301s0017, Cagra.13056s0001, Cagra.1305s0018, Cagra.1305s0022, Cagra.1305s0032, Cagra.13133s0001, Cagra.13153s0001,
Cagra.1317s0070, Cagra.13237s0001, Cagra.13359s0001, Cagra.13370s0001, Cagra.13389s0008, Cagra.1361s0045, Cagra.1365s0003, Cagra.1365s0004, Cagra.1365s0024, Cagra.1365s0123, Cagra.1372s0012, Cagra.13766s0001, Cagra.1398s0002, Cagra.1399s0002, Cagra.14044s0004, Cagra.1410s0003, Cagra.1427s0004, Cagra.1427s0008, Cagra.14421s0002, Cagra.1443s0001, Cagra.1456s0002, Cagra.14571s0002, Cagra.14571s0003, Cagra.1472s0007, Cagra.1475s0005,
Cagra.14813s0005, Cagra.14923s0001, Cagra.14982s0004, Cagra.15017s0005, Cagra.15018s0002, Cagra.15036s0033, Cagra.15036s0034, Cagra.1504s0057, Cagra.1508s0011, Cagra.1508s0051, Cagra.1508s0052, Cagra.1508s0098, Cagra.1511s0001, Cagra.15150s0003, Cagra.15150s0004, Cagra.1517s0020, Cagra.1517s0023, Cagra.15243s0002, Cagra.1533s0003, Cagra.1533s0004, Cagra.1536s0005, Cagra.1536s0010, Cagra.15542s0003, Cagra.1554s0002, Cagra.1561s0045,
Cagra.1561s0053, Cagra.1562s0021, Cagra.1595s0005, Cagra.15970s0001, Cagra.1597s0003, Cagra.16119s0001, Cagra.16219s0003, Cagra.1626s0034, Cagra.1629s0040, Cagra.1629s0045, Cagra.1629s0072, Cagra.1629s0082, Cagra.1636s0003, Cagra.1636s0005, Cagra.16378s0001, Cagra.1637s0006, Cagra.1637s0007, Cagra.1642s0007, Cagra.1642s0019, Cagra.1642s0020, Cagra.1642s0048, Cagra.16484s0001, Cagra.1655s0004, Cagra.1655s0063, Cagra.1659s0017,
Cagra.16701s0001, Cagra.1671s0023, Cagra.1671s0032, Cagra.1671s0033, Cagra.1671s0040, Cagra.1671s0041, Cagra.1671s0045, Cagra.1671s0106, Cagra.1671s0133, Cagra.1671s0179, Cagra.1671s0201, Cagra.1681s0016, Cagra.1696s0029, Cagra.17082s0001, Cagra.1718s0018, Cagra.17208s0001, Cagra.1721s0006, Cagra.1725s0009, Cagra.1725s0010, Cagra.1725s0030, Cagra.17341s0001, Cagra.1735s0008, Cagra.1742s0010, Cagra.1752s0001, Cagra.17591s0002,
Cagra.1772s0014, Cagra.1772s0015, Cagra.1777s0001, Cagra.17828s0001, Cagra.17899s0001, Cagra.17899s0006, Cagra.18121s0008, Cagra.1822s0002, Cagra.1822s0013, Cagra.18315s0005, Cagra.18388s0001, Cagra.1838s0012, Cagra.18459s0004, Cagra.1850s0015, Cagra.1884s0011, Cagra.1891s0003, Cagra.1905s0003, Cagra.19062s0005, Cagra.1917s0001, Cagra.1917s0002, Cagra.1952s0007, Cagra.1954s0009, Cagra.1954s0013, Cagra.19572s0003, Cagra.19572s0004,
Cagra.1961s0058, Cagra.1961s0082, Cagra.1961s0091, Cagra.1968s0011, Cagra.1968s0049, Cagra.1968s0086, Cagra.1968s0116, Cagra.1968s0117, Cagra.1968s0120, Cagra.1968s0137, Cagra.1968s0140, Cagra.1972s0003, Cagra.19778s0002, Cagra.1995s0006, Cagra.2007s0002, Cagra.2007s0024, Cagra.2007s0033, Cagra.2007s0057, Cagra.2026s0012, Cagra.2098s0002, Cagra.2098s0014, Cagra.2098s0015, Cagra.2098s0017, Cagra.2098s0036, Cagra.2098s0055,
Cagra.21079s0001, Cagra.2117s0013, Cagra.21181s0002, Cagra.2129s0007, Cagra.2145s0003, Cagra.21766s0001, Cagra.2178s0008, Cagra.2178s0009, Cagra.2179s0004, Cagra.2179s0005, Cagra.2192s0014, Cagra.2197s0022, Cagra.2197s0023, Cagra.2197s0027, Cagra.2235s0036, Cagra.2238s0008, Cagra.2238s0011, Cagra.2238s0082, Cagra.2240s0022, Cagra.2240s0027, Cagra.2240s0044, Cagra.22465s0001, Cagra.22929s0002, Cagra.2306s0038, Cagra.23298s0001,
Cagra.23315s0001, Cagra.2337s0004, Cagra.2346s0024, Cagra.2350s0012, Cagra.2350s0034, Cagra.2350s0055, Cagra.2350s0089, Cagra.2350s0092, Cagra.23565s0006, Cagra.2374s0043, Cagra.2374s0044, Cagra.2374s0047, Cagra.2374s0064, Cagra.2381s0002, Cagra.23824s0001, Cagra.23907s0003, Cagra.24049s0003, Cagra.24049s0004, Cagra.2407s0004, Cagra.2428s0008, Cagra.2440s0002, Cagra.2460s0015, Cagra.2460s0019, Cagra.2460s0040, Cagra.2471s0014,
Cagra.2489s0007, Cagra.2494s0009, Cagra.2495s0010, Cagra.2495s0022, Cagra.2515s0020, Cagra.2515s0054, Cagra.2515s0067, Cagra.2516s0028, Cagra.2519s0015, Cagra.25319s0001, Cagra.2542s0001, Cagra.25489s0005, Cagra.2564s0003, Cagra.2567s0001, Cagra.2611s0002, Cagra.2625s0005, Cagra.2625s0023, Cagra.26390s0002, Cagra.26559s0001, Cagra.2675s0009, Cagra.2675s0013, Cagra.2692s0030, Cagra.2692s0031, Cagra.26960s0001, Cagra.27254s0001,
Cagra.2733s0002, Cagra.27441s0001, Cagra.2757s0002, Cagra.2764s0003, Cagra.2767s0002, Cagra.2771s0012, Cagra.2776s0006, Cagra.2784s0004, Cagra.28253s0001, Cagra.2848s0050, Cagra.2848s0065, Cagra.2849s0009, Cagra.28639s0002, Cagra.28728s0001, Cagra.2913s0004, Cagra.29274s0002, Cagra.2937s0004, Cagra.2968s0002, Cagra.2968s0003, Cagra.2968s0018, Cagra.2969s0008, Cagra.2969s0009, Cagra.2969s0011, Cagra.29743s0002, Cagra.2991s0005,
Cagra.2991s0019, Cagra.2991s0028, Cagra.2991s0039, Cagra.3055s0005, Cagra.3109s0002, Cagra.3126s0002, Cagra.3126s0011, Cagra.3132s0027, Cagra.3132s0028, Cagra.3134s0004, Cagra.3166s0013, Cagra.3166s0014, Cagra.3181s0014, Cagra.3181s0019, Cagra.3217s0018, Cagra.3262s0009, Cagra.3262s0026, Cagra.3271s0001, Cagra.3285s0005, Cagra.3285s0011, Cagra.3325s0008, Cagra.3348s0005, Cagra.3356s0059, Cagra.3356s0060, Cagra.3366s0015,
Cagra.3373s0005, Cagra.3388s0006, Cagra.3392s0014, Cagra.3392s0019, Cagra.3392s0020, Cagra.3395s0006, Cagra.3427s0006, Cagra.3449s0009, Cagra.3467s0055, Cagra.3501s0055, Cagra.3501s0110, Cagra.3501s0111, Cagra.3501s0130, Cagra.3517s0047, Cagra.3519s0002, Cagra.3527s0005, Cagra.3527s0041, Cagra.3528s0009, Cagra.3544s0002, Cagra.3631s0010, Cagra.3641s0012, Cagra.3641s0018, Cagra.3652s0002, Cagra.3696s0012, Cagra.3706s0036,
Cagra.3744s0012, Cagra.3745s0010, Cagra.3782s0011, Cagra.3782s0029, Cagra.3790s0002, Cagra.3802s0005, Cagra.3802s0009, Cagra.3807s0052, Cagra.3807s0057, Cagra.3807s0058, Cagra.3821s0002, Cagra.3910s0004, Cagra.3910s0005, Cagra.3924s0015, Cagra.3954s0015, Cagra.4003s0036, Cagra.4006s0005, Cagra.4031s0017, Cagra.4031s0023, Cagra.4031s0039, Cagra.4082s0030, Cagra.4190s0002, Cagra.4190s0003, Cagra.4205s0013, Cagra.4222s0012,
Cagra.4235s0002, Cagra.4237s0004, Cagra.4238s0001, Cagra.4327s0011, Cagra.4331s0005, Cagra.4348s0005, Cagra.4348s0008, Cagra.4354s0011, Cagra.4395s0007, Cagra.4395s0037, Cagra.4395s0038, Cagra.4395s0078, Cagra.4395s0106, Cagra.4395s0135, Cagra.4395s0145, Cagra.4395s0162, Cagra.4395s0207, Cagra.4395s0212, Cagra.4395s0213, Cagra.4396s0019, Cagra.4396s0073, Cagra.4440s0005, Cagra.4440s0013, Cagra.4456s0016, Cagra.4482s0001,
Cagra.4497s0002, Cagra.4497s0006, Cagra.4622s0003, Cagra.4694s0010, Cagra.4694s0011, Cagra.4739s0009, Cagra.4894s0004, Cagra.4909s0003, Cagra.4909s0005, Cagra.4936s0002, Cagra.4939s0001, Cagra.5017s0006, Cagra.5058s0006, Cagra.5118s0041, Cagra.5133s0005, Cagra.5346s0002, Cagra.5393s0002, Cagra.5414s0027, Cagra.5414s0041, Cagra.5414s0044, Cagra.5458s0001, Cagra.5494s0012, Cagra.5497s0027, Cagra.5641s0028, Cagra.5641s0063,
Cagra.5647s0059, Cagra.5650s0013, Cagra.5742s0014, Cagra.5994s0001, Cagra.6011s0002, Cagra.6066s0005, Cagra.6119s0001, Cagra.6159s0001, Cagra.6169s0002, Cagra.6170s0019, Cagra.6254s0042, Cagra.6254s0045, Cagra.6263s0010, Cagra.6307s0008, Cagra.6333s0010, Cagra.6571s0004, Cagra.6624s0032, Cagra.6664s0002, Cagra.6777s0003, Cagra.6777s0004, Cagra.6777s0011, Cagra.6942s0008, Cagra.6994s0001, Cagra.7053s0005, Cagra.7053s0008,
Cagra.7090s0001, Cagra.7094s0026, Cagra.7167s0007, Cagra.7199s0002, Cagra.7234s0006, Cagra.7352s0007, Cagra.7458s0011, Cagra.7658s0001, Cagra.7690s0001, Cagra.7750s0001, Cagra.7865s0005, Cagra.7974s0008, Cagra.7985s0001, Cagra.8005s0006, Cagra.8085s0005, Cagra.8164s0008, Cagra.8306s0001, Cagra.8372s0001, Cagra.8372s0003, Cagra.8372s0011, Cagra.8418s0002, Cagra.8457s0001, Cagra.8583s0001, Cagra.8632s0014, Cagra.8649s0001,
Cagra.8839s0001, Cagra.8966s0001, Cagra.9017s0006, Cagra.9128s0005, Cagra.9162s0001, Cagra.9217s0014, Cagra.9217s0026, Cagra.9217s0029, Cagra.9701s0002, Cagra.9729s0002, Cagra.9730s0001, Cagra.9785s0006

Regulon: Cagra.0334s0011 targets
